Organism: Algoriphagus formosus. Proteins placed by automatic annotation (unreviewed entries).

Member: beta-ketoacyl-[acyl-carrier-protein] synthase III (EC 2.3.1.180). Genes: fabH (E1898_17580, A0A4R5URS4), fabH (E1898_18505, A0A4R5US87)
  malonyl-[ACP] + acetyl-CoA + H(+) = 3-oxobutanoyl-[ACP] + CO2 + CoA [RHEA:12080]
Member: 3-oxoacyl-[acyl-carrier-protein] reductase (EC 1.1.1.100). Genes: fabG (E1898_16000, A0A4R5URE3)
  a (3R)-hydroxyacyl-[ACP] + NADP(+) = a 3-oxoacyl-[ACP] + NADPH + H(+) [RHEA:17397]
Member: beta-ketoacyl-[acyl-carrier-protein] synthase I (EC 2.3.1.41); beta-ketoacyl-[acyl-carrier-protein] synthase II (EC 2.3.1.179). Genes: fabF (E1898_18690, A0A4R5USB3)
  a fatty acyl-[ACP] + malonyl-[ACP] + H(+) = a 3-oxoacyl-[ACP] + holo-[ACP] + CO2 [RHEA:22836]
  (9Z)-hexadecenoyl-[ACP] + malonyl-[ACP] + H(+) = 3-oxo-(11Z)-octadecenoyl-[ACP] + holo-[ACP] + CO2 [RHEA:55040]
Other members. Genes: acpP (E1898_18695, A0A4R5USN0), accB (E1898_18495, A0A4V3AQA8)

Pathway: fatty acid biosynthesis (lipid metabolism) in Algoriphagus formosus.
